Pathway: Glycolysis / Gluconeogenesis - Pseudoalteromonas arctica
KEGG pathway part00010
Organism: Pseudoalteromonas arctica (Prokaryotes > Bacteria > other Gammaproteobacteria > Pseudoalteromonas)
Derived from the reference map by orthology, which does not show that the pathway is active here.
Class: Metabolism > Carbohydrate metabolism

Glycolysis is the process of converting glucose into pyruvate and generating small amounts of ATP (energy) and NADH (reducing power). It is a central pathway that produces important precursor metabolites: six-carbon compounds of glucose-6P and fructose-6P and three-carbon compounds of glycerone-P, glyceraldehyde-3P, glycerate-3P, phosphoenolpyruvate, and pyruvate. Acetyl-CoA, another important precursor metabolite, is produced by oxidative decarboxylation of pyruvate. When the enzyme genes of this pathway are examined in completely sequenced genomes, the reaction steps of three-carbon compounds from glycerone-P to pyruvate form a conserved core module, which is found in almost all organisms and which sometimes contains operon structures in bacterial genomes. Gluconeogenesis is a synthesis pathway of glucose from noncarbohydrate precursors. It is essentially a reversal of glycolysis with minor variations of alternative paths.

Gluconeogenesis, oxaloacetate => fructose-6P (module M00003, complete in this genome)
1. Oxaloacetate => Phosphoenolpyruvate. ATP + Oxaloacetate <=> ADP + Phosphoenolpyruvate + CO2 (R00341, EC 4.1.1.49). Catalysed by phosphoenolpyruvate carboxykinase (ATP): pckA (PARC_a0321).
2. Phosphoenolpyruvate <=> 2-Phospho-D-glycerate. 2-Phospho-D-glycerate <=> Phosphoenolpyruvate + H2O (R00658, EC 4.2.1.11). Catalysed by enolase 1/2/3: eno (PARC_a1010).
3. 2-Phospho-D-glycerate <=> 3-Phospho-D-glycerate (R01518, EC 5.4.2.12). Catalysed by 2,3-bisphosphoglycerate-independent phosphoglycerate mutase: gpmI (PARC_a3532).
4. 3-Phospho-D-glycerate <=> 3-Phospho-D-glyceroyl phosphate. ATP + 3-Phospho-D-glycerate <=> ADP + 3-Phospho-D-glyceroyl phosphate (R01512, EC 2.7.2.3). Catalysed by phosphoglycerate kinase: pgk (PARC_a3182).
5. 3-Phospho-D-glyceroyl phosphate <=> D-Glyceraldehyde 3-phosphate. D-Glyceraldehyde 3-phosphate + Orthophosphate + NAD+ <=> 3-Phospho-D-glyceroyl phosphate + NADH + H+ (R01061, EC 1.2.1.12). Catalysed by glyceraldehyde 3-phosphate dehydrogenase (phosphorylating): gapA (PARC_a2285), gapA (PARC_a2535).
6. D-Glyceraldehyde 3-phosphate <=> Glycerone phosphate (R01015, EC 5.3.1.1). Catalysed by triosephosphate isomerase (TIM): tpiA (PARC_a1177).
7. Glycerone phosphate + D-Glyceraldehyde 3-phosphate <=> D-Fructose 1,6-bisphosphate. D-Fructose 1,6-bisphosphate <=> Glycerone phosphate + D-Glyceraldehyde 3-phosphate (R01068, EC 4.1.2.13). Catalysed by fructose-bisphosphate aldolase, class II: fbaA (PARC_a3181), fbaA (PARC_a2604).
8. D-Fructose 1,6-bisphosphate => D-Fructose 6-phosphate. D-Fructose 1,6-bisphosphate + H2O <=> D-Fructose 6-phosphate + Orthophosphate (R00762, EC 3.1.3.11). Catalysed by fructose-1,6-bisphosphatase I: fbp (PARC_a3440), fbp (PARC_a2603).

Pyruvate oxidation, pyruvate => acetyl-CoA (module M00307, complete in this genome)
1. Pyruvate + Thiamin diphosphate => 2-(alpha-Hydroxyethyl)thiamine diphosphate. Pyruvate + Thiamin diphosphate <=> 2-(alpha-Hydroxyethyl)thiamine diphosphate + CO2 (R00014, EC 1.2.4.1). Catalysed by pyruvate dehydrogenase E1 component: aceE (PARC_a3508).
2. 2-(alpha-Hydroxyethyl)thiamine diphosphate + Enzyme N6-(lipoyl)lysine <=> [Dihydrolipoyllysine-residue acetyltransferase] S-acetyldihydrolipoyllysine + Thiamin diphosphate (R03270, EC 1.2.4.1). Catalysed by pyruvate dehydrogenase E1 component: aceE.
3. [Dihydrolipoyllysine-residue acetyltransferase] S-acetyldihydrolipoyllysine <=> Acetyl-CoA + Enzyme N6-(dihydrolipoyl)lysine. Acetyl-CoA + Enzyme N6-(dihydrolipoyl)lysine <=> CoA + [Dihydrolipoyllysine-residue acetyltransferase] S-acetyldihydrolipoyllysine (R02569, EC 2.3.1.12). Catalysed by pyruvate dehydrogenase E2 component (dihydrolipoyllysine-residue acetyltransferase): pdhC (PARC_a3505).
  Alternative to steps 1-3: Pyruvate => Acetyl-CoA. Pyruvate + CoA + NAD+ <=> Acetyl-CoA + CO2 + NADH + H+ (R00209, EC 1.2.1.104). Catalysed by pyruvate dehydrogenase E1 component: aceE; dihydrolipoyl dehydrogenase: pdhD (PARC_a1028), pdhD (PARC_a3502); pyruvate dehydrogenase E2 component (dihydrolipoyllysine-residue acetyltransferase): pdhC.
4. Enzyme N6-(dihydrolipoyl)lysine <=> Enzyme N6-(lipoyl)lysine. Enzyme N6-(dihydrolipoyl)lysine + NAD+ <=> Enzyme N6-(lipoyl)lysine + NADH + H+ (R07618, EC 1.8.1.4). Catalysed by dihydrolipoyl dehydrogenase: pdhD.

Glycolysis (Embden-Meyerhof pathway), glucose => pyruvate (module M00001, partly present)
1. alpha-D-Glucose => alpha-D-Glucose 6-phosphate. ATP + alpha-D-Glucose <=> ADP + alpha-D-Glucose 6-phosphate (R01786, EC 2.7.1.2). Catalysed by glucokinase: glk (PARC_a2290).
2. alpha-D-Glucose 6-phosphate <=> D-Fructose 6-phosphate (R13199, EC 5.3.1.9). Catalysed by glucose-6-phosphate isomerase: pgi (PARC_a1386).
3. D-Fructose 6-phosphate => D-Fructose 1,6-bisphosphate. Reaction R00756 or R05805. No gene is listed for this step.
4. D-Fructose 1,6-bisphosphate <=> Glycerone phosphate + D-Glyceraldehyde 3-phosphate. Reaction R01068 (fbaA), as in step 7 of module M00003.
5. Glycerone phosphate <=> D-Glyceraldehyde 3-phosphate. Reaction R01015 (tpiA), as in step 6 of module M00003.
6. D-Glyceraldehyde 3-phosphate <=> 3-Phospho-D-glyceroyl phosphate. Reaction R01061 (gapA), as in step 5 of module M00003.
7. 3-Phospho-D-glyceroyl phosphate <=> 3-Phospho-D-glycerate. Reaction R01512 (pgk), as in step 4 of module M00003.
8. 3-Phospho-D-glycerate <=> 2-Phospho-D-glycerate. Reaction R01518 (gpmI), as in step 3 of module M00003.
9. 2-Phospho-D-glycerate <=> Phosphoenolpyruvate. Reaction R00658 (eno), as in step 2 of module M00003.
10. Phosphoenolpyruvate => Pyruvate. ATP + Pyruvate <=> ADP + Phosphoenolpyruvate (R00200, EC 2.7.1.40). Catalysed by pyruvate kinase: pyk (PARC_a2224).

Further reactions
  alpha-D-Glucose <=> beta-D-Glucose (R01602, EC 5.1.3.3). Catalysed by aldose 1-epimerase: galM (PARC_a0209).
  beta-D-Glucose => beta-D-Glucose 6-phosphate. ATP + beta-D-Glucose <=> ADP + beta-D-Glucose 6-phosphate (R01600, EC 2.7.1.2). Catalysed by glucokinase: glk.
  alpha-D-Glucose 6-phosphate <=> beta-D-Glucose 6-phosphate (R02739, EC 5.1.3.15, 5.3.1.9). Catalysed by glucose-6-phosphate 1-epimerase: PARC_a3888; glucose-6-phosphate isomerase: pgi.
  alpha-D-Glucose 6-phosphate <=> beta-D-Fructose 6-phosphate (R02740, EC 5.3.1.9). Catalysed by glucose-6-phosphate isomerase: pgi.
  Pyruvate <=> Phosphoenolpyruvate. ATP + Pyruvate + H2O <=> AMP + Phosphoenolpyruvate + Orthophosphate (R00199, EC 2.7.9.2). Catalysed by pyruvate, water dikinase: pps (PARC_b0822).
  Acetate => Acetyl-CoA. ATP + Acetate + CoA <=> AMP + Diphosphate + Acetyl-CoA (R00235, EC 6.2.1.1). Catalysed by acetyl-CoA synthetase: acs (PARC_a3042).
  Acetaldehyde <=> Acetate. Acetaldehyde + NAD+ + H2O <=> Acetate + NADH + H+ (R00710, EC 1.2.1.3). Catalysed by aldehyde dehydrogenase (NAD+): PARC_a1585.
  Acetaldehyde <=> Acetate. Acetaldehyde + NADP+ + H2O <=> Acetate + NADPH + H+ (R00711, EC 1.2.1.-). Catalysed by aldehyde dehydrogenase: aldB (PARC_b0323).
  Ethanol <=> Acetaldehyde. Ethanol + NADP+ <=> Acetaldehyde + NADPH + H+ (R00746, EC 1.1.1.2). Catalysed by alcohol dehydrogenase (NADP+): yahK (PARC_a2947).
  Ethanol <=> Acetaldehyde. Ethanol + NAD+ <=> Acetaldehyde + NADH + H+ (R00754, EC 1.1.1.1). Catalysed by S-(hydroxymethyl)glutathione dehydrogenase / alcohol dehydrogenase: frmA (PARC_a2244); alcohol dehydrogenase, propanol-preferring: adhP (PARC_b0770).
  D-Glucose 1-phosphate <=> alpha-D-Glucose 6-phosphate (R00959, EC 5.4.2.2). Catalysed by phosphoglucomutase: pgm (PARC_a1888).
  D-Glucose => alpha-D-Glucose 6-phosphate. Protein N(pi)-phospho-L-histidine + D-Glucose <=> Protein histidine + alpha-D-Glucose 6-phosphate (R02738, EC 2.7.1.199). Catalysed by sugar PTS system EIIA component: bglF (PARC_a2325).
  Salicin => Salicin 6-phosphate. Protein N(pi)-phospho-L-histidine + Salicin <=> Protein histidine + Salicin 6-phosphate (R04394, EC 2.7.1.-). Catalysed by sugar PTS system EIIA component: bglF.
  Arbutin => Arbutin 6-phosphate. Protein N(pi)-phospho-L-histidine + Arbutin <=> Protein histidine + Arbutin 6-phosphate (R05132, EC 2.7.1.-). Catalysed by sugar PTS system EIIA component: bglF.

Modules complete in this genome
  Glycolysis, core module involving three-carbon compounds (M00002)
  Gluconeogenesis, oxaloacetate => fructose-6P (M00003)
  Pyruvate oxidation, pyruvate => acetyl-CoA (M00307)
